Organism: Carica papaya
Source: MapMan bin assignment (PLAZA 5.0)

Genes assigned to this bin (1):
- Cpa.g.sc148.3

MapMan bin: Protein homeostasis > ubiquitin-proteasome system > 26S proteasome > 20S core particle > beta-type components > component beta type-1
Identifier: 19.2.5.1.2.1
Parent bin: Protein homeostasis > ubiquitin-proteasome system > 26S proteasome > 20S core particle > beta-type components
